L-arabinan degradation in Belliella buryatensis

Class: Glycan metabolism. Proteins placed by automatic annotation (unreviewed entries).

Other members. Genes: SAMN06295967_11651 (A0A239GI58)
